Organism: Homo sapiens

Predicted complexes listed under this subunit:
- [this subunit], GALNT10 [hu.MAP2]
- [this subunit], TMC4, DNAJC22 [hu.MAP3]
- [this subunit], TMC4, DNAJC22, ULBP2 [hu.MAP3]
- [this subunit], TMC4, PHTF2, DNAJC22, ULBP2, PHTF1 [hu.MAP3]
- CIBAR1, [this subunit], TMC4, DNAJC22, ULBP2, TMEM245 [hu.MAP3]
- CIBAR1, GPAA1, [this subunit], TMC4, CMTM4, DNAJC22, RFT1, ULBP2, TMEM245 [hu.MAP3]

Subunit: LYPD3